# SNARE interactions in vesicular transport - Guillardia theta
KEGG pathway gtt04130
Organism: Guillardia theta (Eukaryotes > Protists > other Eukaryota > Cryptomonads)
Projected from a reference pathway through KEGG orthologs, so not all of it need apply to this organism.
Class: Genetic Information Processing > Folding, sorting and degradation

## Interactions and regulation (reference wiring, genes placed by orthology)
  YKT6 activates VTI1.
  SEC22 activates STX18.

## Genes
  STXPM (GUITHDRAFT_98975): syntaxin PM [K04560]
  STX16 (GUITHDRAFT_102218): syntaxin 16 [K08489]
  STX5 (GUITHDRAFT_163245): syntaxin 5 [K08490]
  STX18 (GUITHDRAFT_163963): syntaxin 18 [K08492]
  VTI1 (GUITHDRAFT_153751): vesicle transport through interaction with t-snares 1 [K08493]
  GOS1B (GUITHDRAFT_165358): Golgi SNAP receptor complex member 1B [K08495]
  BOS1 (GUITHDRAFT_161430): Golgi SNAP receptor complex member 2 [K08496]
  BET1A (GUITHDRAFT_121569): Bet1 protein
  BET1B (GUITHDRAFT_149997): Bet1 protein
  GUITHDRAFT_155452: Qc-snare [K08506]
  VAMP7B (GUITHDRAFT_149327): vesicle-associated membrane protein 7B [K08515]
  VAMP7C (GUITHDRAFT_157906): vesicle-associated membrane protein 7C [K08515]
  VAMP7A (GUITHDRAFT_160133): vesicle-associated membrane protein 7A [K08515]
  YKT6 (GUITHDRAFT_149827): Ykt6 protein [K08516]
  SEC22 (GUITHDRAFT_88109): vesicle trafficking protein Sec22 [K08517]
